Organism: Oryza sativa Japonica Group
Source: MapMan bin assignment (MapMan store resource 541)

Genes assigned to this bin (1):
- LOC4346463 (PRA1 family protein H)

MapMan bin: Vesicle trafficking > multi-pathway trafficking regulation > vesicle tethering > RAB-GTPase membrane association > RAB-GDI displacement factor (GDF) activities > H-class Rab-GDF protein
Identifier: 22.5.2.4.3.3
Parent bin: Vesicle trafficking > multi-pathway trafficking regulation > vesicle tethering > RAB-GTPase membrane association > RAB-GDI displacement factor (GDF) activities
